# A0A8I6A6W7
Organism: Rattus norvegicus (translated from human by orthology)
Evidence: text mining, prediction, high-throughput screens or automatic expansion of pathway diagrams; not curated as such by hand
Identifier: A0A8I6A6W7

Text-mined or predicted regulation:
1. Runx1 regulates transcription of A0A8I6A6W7 [PAZAR, DoRothEA confidence D; PMID 20019798]
2. Transcription factors without a cited paper, each regulates transcription of A0A8I6A6W7: A0A8I5ZMQ8, Egr1, Ets1, Foxa1, Tal1, Tfap2c [PAZAR, DoRothEA confidence D]